Organism: Aegilops tauschii
Source: MapMan bin assignment (PLAZA 5.0)

Genes assigned to this bin (1):
- AET6Gv20584000

MapMan bin: RNA processing > RNA 5'-end capping > CBP80-CBP20 mRNA Cap-Binding complex (CBC) > component CBP20
Identifier: 16.1.3.2
Parent bin: RNA processing > RNA 5'-end capping > CBP80-CBP20 mRNA Cap-Binding complex (CBC)
